Pathway: Pantothenate and CoA biosynthesis - Dickeya solani IPO 2222
KEGG pathway dso00770
Organism: Dickeya solani IPO 2222 (Prokaryotes > Bacteria > Enterobacteria > Dickeya)
Projected from a reference pathway through KEGG orthologs, so not all of it need apply to this organism.
Class: Metabolism > Metabolism of cofactors and vitamins

Pantothenate biosynthesis, valine/L-aspartate => pantothenate (module M00119, complete in this genome)
1. L-Valine <=> 3-Methyl-2-oxobutanoic acid. L-Valine + 2-Oxoglutarate <=> 3-Methyl-2-oxobutanoic acid + L-Glutamate (R01214, EC 2.6.1.42). Catalysed by branched-chain amino acid aminotransferase: A4U42_07735, A4U42_20760.
2. 3-Methyl-2-oxobutanoic acid => 2-Dehydropantoate. 5,10-Methylenetetrahydrofolate + 3-Methyl-2-oxobutanoic acid + H2O <=> Tetrahydrofolate + 2-Dehydropantoate (R01226, EC 2.1.2.11). Catalysed by 3-methyl-2-oxobutanoate hydroxymethyltransferase: panB (A4U42_03585).
3. 2-Dehydropantoate <=> (R)-Pantoate. (R)-Pantoate + NADP+ <=> 2-Dehydropantoate + NADPH + H+ (R02472, EC 1.1.1.169). Catalysed by 2-dehydropantoate 2-reductase: A4U42_14455, A4U42_20845.
4. New starting compound: L-Aspartate => beta-Alanine. L-Aspartate <=> beta-Alanine + CO2 (R00489, EC 4.1.1.11). Catalysed by aspartate 1-decarboxylase: A4U42_03595.
5. (R)-Pantoate + beta-Alanine => Pantothenate. ATP + (R)-Pantoate + beta-Alanine <=> AMP + Diphosphate + Pantothenate (R02473, EC 6.3.2.1). Catalysed by pantoate--beta-alanine ligase: panC (A4U42_03590).

Coenzyme A biosynthesis, pantothenate => CoA (module M00120, complete in this genome)
1. Pantothenate => D-4'-Phosphopantothenate. ATP + Pantothenate <=> ADP + D-4'-Phosphopantothenate (R03018, EC 2.7.1.33). Catalysed by type I pantothenate kinase: A4U42_10200.
2. D-4'-Phosphopantothenate => (R)-4'-Phosphopantothenoyl-L-cysteine. CTP + D-4'-Phosphopantothenate + L-Cysteine <=> CMP + Diphosphate + (R)-4'-Phosphopantothenoyl-L-cysteine (R04231, EC 6.3.2.5). Catalysed by phosphopantothenoylcysteine decarboxylase / phosphopantothenate---cysteine ligase: A4U42_09865.
3. (R)-4'-Phosphopantothenoyl-L-cysteine => Pantetheine 4'-phosphate. (R)-4'-Phosphopantothenoyl-L-cysteine <=> Pantetheine 4'-phosphate + CO2 (R03269, EC 4.1.1.36). Catalysed by phosphopantothenoylcysteine decarboxylase / phosphopantothenate---cysteine ligase: A4U42_09865.
4. Pantetheine 4'-phosphate <=> Dephospho-CoA. ATP + Pantetheine 4'-phosphate <=> Diphosphate + Dephospho-CoA (R03035, EC 2.7.7.3). Catalysed by pantetheine-phosphate adenylyltransferase: coaD (A4U42_09895).
5. Dephospho-CoA => CoA. ATP + Dephospho-CoA <=> ADP + CoA (R00130, EC 2.7.1.24). Catalysed by dephospho-CoA kinase: coaE (A4U42_05440).

Further reactions
* Pantetheine 4'-phosphate <=> Dephospho-CoA. Dephospho-CoA + H2O <=> Pantetheine 4'-phosphate + AMP (R03036, EC 3.6.1.9). Catalysed by nucleoside triphosphate diphosphatase: mazG (A4U42_04560).
* CoA + Apo-[acyl-carrier protein] => Acyl-carrier protein + Adenosine 3',5'-bisphosphate. CoA + Apo-[acyl-carrier protein] <=> Adenosine 3',5'-bisphosphate + Acyl-carrier protein (R01625, EC 2.7.8.7, 2.7.8.-). Catalysed by holo-[acyl-carrier protein] synthase: acpS (A4U42_03350); enterobactin synthetase component D / holo-[acyl-carrier protein] synthase: A4U42_06375, A4U42_11610, A4U42_16055; 4'-phosphopantetheinyl transferase: A4U42_09590.
* Acyl-carrier protein => Pantetheine 4'-phosphate + Apo-[acyl-carrier protein]. Acyl-carrier protein + H2O <=> Pantetheine 4'-phosphate + Apo-[acyl-carrier protein] (R01623, EC 3.1.4.14). Catalysed by acyl carrier protein phosphodiesterase: A4U42_14360.
* Pyruvate => (S)-2-Acetolactate. (S)-2-Acetolactate + CO2 <=> 2 Pyruvate (R00226, EC 2.2.1.6). Catalysed by acetolactate synthase I/II/III large subunit: A4U42_05565, A4U42_05630, A4U42_07745, A4U42_12465; acetolactate synthase I/III small subunit: ilvH (A4U42_05560), A4U42_05635; acetolactate synthase II small subunit: ilvM (A4U42_07740).
* (S)-2-Acetolactate => (R)-2,3-Dihydroxy-3-methylbutanoate. (R)-2,3-Dihydroxy-3-methylbutanoate + NADP+ <=> (S)-2-Acetolactate + NADPH + H+ (R04439, EC 1.1.1.86). Catalysed by ketol-acid reductoisomerase: A4U42_07705.
* (R)-2,3-Dihydroxy-3-methylbutanoate => 3-Methyl-2-oxobutanoic acid. (R)-2,3-Dihydroxy-3-methylbutanoate <=> 3-Methyl-2-oxobutanoic acid + H2O (R04441, EC 4.2.1.9). Catalysed by dihydroxy-acid dehydratase: A4U42_07730.
* Pantetheine => Pantetheine 4'-phosphate. ATP + Pantetheine <=> ADP + Pantetheine 4'-phosphate (R02971, EC 2.7.1.33). Catalysed by type I pantothenate kinase: A4U42_10200.
* N-((R)-Pantothenoyl)-L-cysteine => (R)-4'-Phosphopantothenoyl-L-cysteine. ATP + N-((R)-Pantothenoyl)-L-cysteine <=> ADP + (R)-4'-Phosphopantothenoyl-L-cysteine (R04391, EC 2.7.1.33). Catalysed by type I pantothenate kinase: A4U42_10200.

Compounds on the reference map, across all species
CoA; Pyruvate; L-Aspartate; Adenosine 3',5'-bisphosphate; L-Cysteine; beta-Alanine; Uracil; 3-Methyl-2-oxobutanoic acid; L-Valine; Acyl-carrier protein; 5,6-Dihydrouracil; (R)-Pantoate; Spermine; Pantetheine; Pantothenate; Dephospho-CoA; 2-Dehydropantoate; (R)-4-Dehydropantoate; (R)-3,3-Dimethylmalate; Pantetheine 4'-phosphate; 3-Ureidopropionate; D-4'-Phosphopantothenate; Apo-[acyl-carrier protein]; N-((R)-Pantothenoyl)-L-cysteine; (R)-2,3-Dihydroxy-3-methylbutanoate; (R)-4'-Phosphopantothenoyl-L-cysteine; 3-Aminopropanal; Pantothenol; (S)-2-Acetolactate; (R)-4-Phosphopantoate

Modules complete in this genome
* Valine/isoleucine biosynthesis, pyruvate => valine / 2-oxobutanoate => isoleucine (M00019)
* Pantothenate biosynthesis, valine/L-aspartate => pantothenate (M00119)
* Coenzyme A biosynthesis, pantothenate => CoA (M00120)

Related pathways
* Glycolysis / Gluconeogenesis; Pyrimidine metabolism; Alanine, aspartate and glutamate metabolism; Cysteine and methionine metabolism; Arginine and proline metabolism; beta-Alanine metabolism; Propanoate metabolism
